L-methionine biosynthesis via salvage pathway in Vibrio thalassae

Class: Amino-acid biosynthesis. Proteins placed by automatic annotation (unreviewed entries).

Sub-pathway: S-methyl-5-thio-alpha-D-ribose 1-phosphate from S-methyl-5'-thioadenosine (hydrolase route)
Step 1 of 2: adenosylhomocysteine nucleosidase (EC 3.2.2.9); methylthioadenosine nucleosidase (EC 3.2.2.16). Genes: mtnN (VTH8203_00562, A0A240EE02)
  S-methyl-5'-thioadenosine + H2O = 5-(methylsulfanyl)-D-ribose + adenine [RHEA:13617]
  5'-deoxyadenosine + H2O = 5-deoxy-D-ribose + adenine [RHEA:29859]
  S-adenosyl-L-homocysteine + H2O = S-(5-deoxy-D-ribos-5-yl)-L-homocysteine + adenine [RHEA:17805]
